Organism: Chytriomyces confervae. Proteins placed by automatic annotation (unreviewed entries).

Sub-pathway: 5-amino-1-(5-phospho-D-ribosyl)imidazole-4-carboxamide from 5-amino-1-(5-phospho-D-ribosyl)imidazole-4-carboxylate
Step 2 of 2: adenylosuccinate lyase (EC 4.3.2.2). Genes: ADE13 (CcCBS67573_g03217, A0A507FGN1)
  N(6)-(1,2-dicarboxyethyl)-AMP = fumarate + AMP [RHEA:16853]
  (2S)-2-[5-amino-1-(5-phospho-beta-D-ribosyl)imidazole-4-carboxamido]succinate = 5-amino-1-(5-phospho-beta-D-ribosyl)imidazole-4-carboxamide + fumarate [RHEA:23920]

Sub-pathway: N(1)-(5-phospho-D-ribosyl)glycinamide from 5-phospho-alpha-D-ribose 1-diphosphate
Step 1 of 2: amidophosphoribosyltransferase (EC 2.4.2.14). Genes: ADE4 (CcCBS67573_g05919, A0A507F8Y8)
  5-phospho-beta-D-ribosylamine + L-glutamate + diphosphate = 5-phospho-alpha-D-ribose 1-diphosphate + L-glutamine + H2O [RHEA:14905]

Sub-pathway: N(2)-formyl-N(1)-(5-phospho-D-ribosyl)glycinamide from N(1)-(5-phospho-D-ribosyl)glycinamide (10-formyl THF route)
Step 1 of 1: phosphoribosylglycinamide formyltransferase 1 (EC 2.1.2.2). Genes: CcCBS67573_g03467 (A0A507FG91), CcCBS67573_g04169 (A0A507FGV3)
  N(1)-(5-phospho-beta-D-ribosyl)glycinamide + (6R)-10-formyltetrahydrofolate = N(2)-formyl-N(1)-(5-phospho-beta-D-ribosyl)glycinamide + (6S)-5,6,7,8-tetrahydrofolate + H(+) [RHEA:15053]

Sub-pathway: 5-amino-1-(5-phospho-D-ribosyl)imidazole from N(2)-formyl-N(1)-(5-phospho-D-ribosyl)glycinamide
Step 2 of 2: phosphoribosylformylglycinamidine cyclo-ligase (EC 6.3.3.1); phosphoribosylamine--glycine ligase (EC 6.3.4.13). Genes: CcCBS67573_g05172 (A0A507FE45)
  2-formamido-N(1)-(5-O-phospho-beta-D-ribosyl)acetamidine + ATP = 5-amino-1-(5-phospho-beta-D-ribosyl)imidazole + ADP + phosphate + H(+) [RHEA:23032]
  5-phospho-beta-D-ribosylamine + glycine + ATP = N(1)-(5-phospho-beta-D-ribosyl)glycinamide + ADP + phosphate + H(+) [RHEA:17453]

Not placed at a step:
Member: methylated-DNA--[protein]-cysteine S-methyltransferase (EC 2.1.1.63). Genes: CcCBS67573_g00797 (A0A507FSQ1)
  a 6-O-methyl-2'-deoxyguanosine in DNA + L-cysteinyl-[protein] = S-methyl-L-cysteinyl-[protein] + a 2'-deoxyguanosine in DNA [RHEA:24000]
  a 4-O-methyl-thymidine in DNA + L-cysteinyl-[protein] = a thymidine in DNA + S-methyl-L-cysteinyl-[protein] [RHEA:53428]
Other members. Genes: CcCBS67573_g09838 (A0A507DLQ0), CcCBS67573_g09531 (A0A507DUA7), ADE1 (CcCBS67573_g05915, A0A507F9P9)

Pathway: IMP biosynthesis via de novo pathway (purine metabolism) in Chytriomyces confervae.
